MapMan bin: External stimuli response > temperature > cold response
Species: Aegilops tauschii
Database: MapMan bin assignment (PLAZA 5.0)
Identifier: 26.4.3
Parent bin: External stimuli response > temperature
Child terms with annotated genes: External stimuli response > temperature > cold response > cold sensor (COLD1) (1); External stimuli response > temperature > cold response > cold-responsive mRNA chaperone (CSD) (3); External stimuli response > temperature > cold response > cold-responsive protein kinase (CRPK) (3); External stimuli response > temperature > cold response > ICE-CBF cold acclimation transcriptional cascade (3)

External stimuli response > temperature > cold response > cold sensor (COLD1) (1):
- AET2Gv20964500

External stimuli response > temperature > cold response > cold-responsive mRNA chaperone (CSD) (3):
- AET2Gv20295300
- AET6Gv20173700
- AET1Gv20635200

External stimuli response > temperature > cold response > cold-responsive protein kinase (CRPK) (3):
- AET2Gv21020100
- AET6Gv20362100
- AET7Gv21134900

External stimuli response > temperature > cold response > ICE-CBF cold acclimation transcriptional cascade (3):
AET3Gv20979600 AET7Gv20775900 AET4Gv20105300
